A KEGG organism pathway
Organism: Mus musculus (house mouse) (Eukaryotes > Animals > Mammals > Rodents)

## Interactions and regulation
* Lama1 group (Lama1, Lama2, Lama3, Lama4, Lama5, Lamb1, Lamb2, Lamb3, Lamc2, Lamc1, Lamc3) activates the complex of Itgb1 + Itga3.
* Vcam1 activates the complex of Itga9 + Itgb1.
* Fn1 activates the complex of Itgb1 + Itga5.
* Fn1 activates the complex of Itgav + Itgb1.
* Col2a1 group (Col2a1, Col4a1, Col4a2, Col4a3, Col4a4, Col4a5, Col6a1, Col6a2, Col6a3, Col9a1, Col9a2, Col9a3, Col1a1, Col1a2, Col6a6, Col6a5, Col6a4, Col4a6) activates the complex of Itgb1 + Itga1.
* Lama1 group activates the complex of Itgb1 + Itga1.
* Col2a1 group activates the complex of Itga2 + Itgb1.
* Lama1 group activates the complex of Itga2 + Itgb1.
* Chad activates the complex of Itga2 + Itgb1.
* Reln activates the complex of Itgb1 + Itga3.
* Comp group (Comp, Thbs1, Thbs2, Thbs3, Thbs4) activates the complex of Itgb1 + Itga3.
* Lama1 group activates the complex of Itgb1 + Itga6.
* Spp1 activates the complex of Itga9 + Itgb1.
* Tnc group (Tnc, Tnr, Tnn, Tnxb) activates the complex of Itga9 + Itgb1.
* Vcam1 activates the complex of Itgb1 + Itga4.
* Icam4 activates the complex of Itgb1 + Itga4.
* Madcam1 activates the complex of Itgb1 + Itga4.
* Cdh1 activates the complex of Itgae + Itgb7.
* Icam1/Icam2/Icam4 activates the complex of Itgal + Itgb2/Itgb2l.
* C3 activates the complex of Itgam + Itgb2/Itgb2l.
* Icam1/Icam4 activates the complex of Itgam + Itgb2/Itgb2l.
* Fgb/Fga/Fgg activates the complex of Itgam + Itgb2/Itgb2l.
* Fn1 activates the complex of Itga8 + Itgb1.
* Vtn activates the complex of Itga8 + Itgb1.
* Tnc group activates the complex of Itga8 + Itgb1.
* Fbn1 activates the complex of Itgb1 + Itga5.
* Dspp activates the complex of Itgb1 + Itga5.
* Spp1 activates the complex of Itgb1 + Itga5.
* Comp group activates the complex of Itgb1 + Itga5.
* Spp1 activates the complex of Itgav + Itgb1.
* Vtn activates the complex of Itgav + Itgb1.
* Vtn activates the complex of Itgav + Itgb3.
* Fn1 activates the complex of Itgav + Itgb3.
* Vwf activates the complex of Itgav + Itgb3.
* Spp1 activates the complex of Itgav + Itgb3.
* Col2a1 group activates the complex of Itga10 + Itgb1.
* Col2a1 group activates the complex of Itga11 + Itgb1.
* Lama1 group activates the complex of Itgb1 + Itga7.
* Lama1 group activates the complex of Itga6 + Itgb4.
* Fn1 activates the complex of Itga4 + Itgb7.
* Fn1 activates the complex of Itgb1 + Itga4.
* Spp1 activates the complex of Itgb1 + Itga4.
* Comp group activates the complex of Itgb1 + Itga4.
* Madcam1 activates the complex of Itga4 + Itgb7.
* Vcam1 activates the complex of Itga4 + Itgb7.
* C3 activates the complex of Itgax + Itgb2/Itgb2l.
* Icam1/Icam4 activates the complex of Itgax + Itgb2/Itgb2l.
* Fgb/Fga/Fgg activates the complex of Itgax + Itgb2/Itgb2l.
* Vcam1 activates the complex of Itgad + Itgb2/Itgb2l.
* Fgb/Fga/Fgg activates the complex of Itgad + Itgb2/Itgb2l.
* The complex of Npnt + Frem2/Frem1 + Fras1 activates the complex of Itga8 + Itgb1.
* Fn1 activates the complex of Itga2b + Itgb3.
* Vwf activates the complex of Itga2b + Itgb3.
* Comp group activates the complex of Itga2b + Itgb3.
* Fgb/Fga/Fgg activates the complex of Itga2b + Itgb3.
* Comp group activates the complex of Itgav + Itgb3.
* Vtn activates the complex of Itgav + Itgb5.
* Ibsp activates the complex of Itgav + Itgb5.
* Spp1 activates the complex of Itgav + Itgb5.
* Dmp1 activates the complex of Itgav + Itgb3.
* Fgb/Fga/Fgg activates the complex of Itgav + Itgb3.
* Tgfb1 activates the complex of Itgav + Itgb5.
* Spp1 activates the complex of Itga4 + Itgb7.
* Fn1 activates the complex of Itgad + Itgb2/Itgb2l.
* Vtn activates the complex of Itga2b + Itgb3.
* Fn1 activates the complex of Itgb6 + Itgav.
* Tnc group activates the complex of Itgb6 + Itgav.
* Fn1 activates the complex of Itgb8 + Itgav.
* Dspp activates the complex of Itgb6 + Itgav.
* Tgfb1 activates the complex of Itgb6 + Itgav.
* Tgfb1 activates the complex of Itgb8 + Itgav.
* Fgb group (Fgb, Npnt, C3, Cdh1, Chad, Col2a1, Col4a1, Col4a2, Col4a3, Col4a4, Col4a5, Col6a1, Col6a2, Col6a3, Col9a1, Col9a2, Col9a3, Col1a1, Col1a2, Comp, Dmp1, Fbn1, Fga, Fn1, Ibsp, Icam1, Icam2, Lama1, Lama2, Lama3, Lama4, Lama5, Lamb1, Lamb2, Lamb3, Lamc2, Madcam1, Reln, Spp1, Tgfb1, Thbs1, Thbs2, Thbs3, Thbs4, Tnc, Tnr, Vcam1, Vtn, Vwf, Lamc1, Fras1, Lamc3, Frem2, Col6a6, Tnn, Frem1, Col6a5, Dspp, Col6a4, Icam4, Tnxb, Col4a6, Fgg) activates the complex of Itgb1 group (Itgb1, Itgb2, Itgb2l, Itgb3, Itgb5, Itgb6, Itgb7, Itgb4, Itgb8) + Itga9 group (Itga9, Itga1, Itga2, Itga2b, Itga3, Itga4, Itga5, Itga6, Itga7, Itgae, Itgal, Itgam, Itgav, Itgax, Itga10, Itga8, Itga11, Itgad).
* The complex of Itgb1 group + Itga9 group activates Flna/Flnb, Tln1/Tln2, Vcl, Pxn, Actn1/Actn4, Fermt3/Fermt2/Fermt1, the complex of Parvb/Parva/Parvg + Lims1/Lims2 + Ilk, Ptk2 and Src.
* Pxn activates Actb/Actg1.
* Vcl activates Actb/Actg1.
* Tln1/Tln2 activates Actb/Actg1.
* Flna/Flnb activates Actb/Actg1.
* The complex of Parvb/Parva/Parvg + Lims1/Lims2 + Ilk activates Actb/Actg1 and Arhgef6.
* Arhgef6 activates Rac3/Rac1/Rac2 and Cdc42.
* Cdc42 indirectly activates Actb/Actg1.
* Rac3/Rac1/Rac2 indirectly activates Actb/Actg1.
* Actn1/Actn4 activates Actb/Actg1.
* Src activates Pik3ca group (Pik3ca, Pik3cd, Pik3r1, Pik3r2, Pik3r3, Pik3cb).
* Pik3ca group indirectly activates Akt1/Akt2/Akt3.
* Akt1/Akt2/Akt3 activates Mtor by phosphorylation.
* Ptk2 activates Pik3ca group.
* Ilk inhibits Gsk3b by phosphorylation.
* Ilk activates Akt1/Akt2/Akt3 by phosphorylation.
* Gsk3b inhibits Ctnnb1 by phosphorylation.
* Ctnnb1 indirectly activates Ccnd1/Ccnd2/Ccnd3.
* Egf group (Egf, Vegfd, Hgf, Igf1, Pdgfa, Pdgfb, Pgf, Vegfa, Vegfb, Vegfc, Pdgfc, Pdgfd) activates Egfr group (Egfr, Erbb2, Flt1, Flt4, Igf1r, Kdr, Met, Pdgfra, Pdgfrb).
* Egfr group binds Nck2.
* Nck2 binds Lims1/Lims2.

## Genes
* Itga9 (104099): integrin alpha-9 isoform a precursor [K06585]
* Fermt3 (108101): fermitin family homolog 3 [K17084]
* Itga1 (109700): integrin alpha-1 precursor [K06480]
* Actn1 (109711): alpha-actinin-1 isoform 1 [K05699]
* Fgb (110135): fibrinogen beta chain preproprotein [K03904]
* Lims1 (110829): LIM and senescent cell antigen-like-containing domain protein 1 isoform 6 [K23354]
* Npnt (114249): nephronectin isoform b precursor [K06824]
* Actb (11461): actin, cytoplasmic 1 [K05692]
* Actg1 (11465): actin, cytoplasmic 2 isoform 1 [K05692]
* Akt1 (11651): RAC-alpha serine/threonine-protein kinase isoform 1 [K04456; EC 2.7.11.1]
* Akt2 (11652): RAC-beta serine/threonine-protein kinase [K04456; EC 2.7.11.1]
* C3 (12266): complement C3 preproprotein [K03990]
* Ctnnb1 (12387): catenin beta-1 [K02105]
* Ccnd1 (12443): G1/S-specific cyclin-D1 isoform 2 [K04503]
* Ccnd2 (12444): G1/S-specific cyclin-D2 [K10151]
* Ccnd3 (12445): G1/S-specific cyclin-D3 [K10152]
* Cdc42 (12540): cell division control protein 42 homolog isoform 2 [K04393]
* Cdh1 (12550): cadherin-1 preproprotein [K05689]
* Chad (12643): chondroadherin precursor [K06248]
* Col2a1 (12824): collagen alpha-1(II) chain isoform 1 preproprotein [K19719]
* Col4a1 (12826): collagen alpha-1(IV) chain precursor [K06237]
* Col4a2 (12827): collagen alpha-2(IV) chain precursor [K06237]
* Col4a3 (12828): collagen alpha-3(IV) chain precursor [K06237]
* Col4a4 (12829): collagen alpha-4(IV) chain precursor [K06237]
* Col4a5 (12830): collagen alpha-5(IV) chain isoform 1 precursor [K06237]
* Col6a1 (12833): collagen alpha-1(VI) chain precursor [K06238]
* Col6a2 (12834): collagen alpha-2(VI) chain isoform 1 precursor [K06238]
* Col6a3 (12835): collagen alpha-3(VI) chain isoform 1 precursor [K06238]
* Col9a1 (12839): collagen alpha-1(IX) chain isoform 2 precursor [K08131]
* Col9a2 (12840): collagen alpha-2(IX) chain precursor [K08131]
* Col9a3 (12841): collagen alpha-3(IX) chain isoform 1 precursor [K08131]
* Col1a1 (12842): collagen alpha-1(I) chain preproprotein [K06236]
* Col1a2 (12843): collagen alpha-2(I) chain preproprotein [K06236]
* Comp (12845): cartilage oligomeric matrix protein precursor [K04659]
* Dmp1 (13406): dentin matrix acidic phosphoprotein 1 precursor [K23328]
* Egf (13645): pro-epidermal growth factor isoform 1 preproprotein [K04357]
* Egfr (13649): epidermal growth factor receptor isoform 1 precursor [K04361; EC 2.7.10.1]
* Erbb2 (13866): receptor tyrosine-protein kinase erbB-2 precursor [K05083; EC 2.7.10.1]
* Ptk2 (14083): focal adhesion kinase 1 isoform 1 [K05725; EC 2.7.10.2]
* Fbn1 (14118): fibrillin-1 preproprotein [K06825]
* Fga (14161): fibrinogen alpha chain isoform 1 preproprotein [K03903]
* Vegfd (14205): vascular endothelial growth factor D isoform VEGF-D358 preproprotein [K05449]
* Flt1 (14254): vascular endothelial growth factor receptor 1 isoform 1 precursor [K05096; EC 2.7.10.1]
* Flt4 (14257): vascular endothelial growth factor receptor 3 precursor [K05097; EC 2.7.10.1]
* Fn1 (14268): fibronectin isoform a precursor [K05717]
* Hgf (15234): hepatocyte growth factor isoform 1 preproprotein [K05460]
* Ibsp (15891): bone sialoprotein 2 precursor [K06253]
* Icam1 (15894): intercellular adhesion molecule 1 precursor [K06490]
* Icam2 (15896): intercellular adhesion molecule 2 precursor [K06523]
* Igf1 (16000): insulin-like growth factor I isoform 4 preproprotein [K05459]
* Igf1r (16001): insulin-like growth factor 1 receptor precursor [K05087; EC 2.7.10.1]
* Ilk (16202): integrin-linked protein kinase [K06272; EC 2.7.11.1]
* Itga2 (16398): integrin alpha-2 precursor [K06481]
* Itga2b (16399): integrin alpha-IIb precursor [K06476]
* Itga3 (16400): integrin alpha-3 isoform 1 preproprotein [K06482]
* Itga4 (16401): integrin alpha-4 precursor [K06483]
* Itga5 (16402): integrin alpha-5 isoform 1 preproprotein [K06484]
* Itga6 (16403): integrin alpha-6 isoform 2 precursor [K06485]
* Itga7 (16404): integrin alpha-7 isoform 2 precursor [K06583]
* Itgae (16407): integrin alpha-E isoform 1 precursor [K06524]
* Itgal (16408): integrin alpha-L isoform 1 precursor [K05718]
* Itgam (16409): integrin alpha-M isoform 1 precursor [K06461]
* Itgav (16410): integrin alpha-V isoform 1 precursor [K06487]
* Itgax (16411): integrin alpha-X isoform 1 precursor [K06462]
* Itgb1 (16412): integrin beta-1 precursor [K05719]
* Itgb2 (16414): integrin beta-2 isoform 1 precursor [K06464]
* Itgb2l (16415): integrin beta-2-like protein precursor [K06464]
* Itgb3 (16416): integrin beta-3 precursor [K06493]
* Itgb5 (16419): integrin beta-5 isoform 1 precursor [K06588]
* Itgb6 (16420): integrin beta-6 precursor [K06589]
* Itgb7 (16421): integrin beta-7 precursor [K06590]
* Kdr (16542): vascular endothelial growth factor receptor 2 isoform 1 precursor [K05098; EC 2.7.10.1]
* Lama1 (16772): laminin subunit alpha-1 precursor [K05637]
* Lama2 (16773): laminin subunit alpha-2 precursor [K05637]
* Lama3 (16774): laminin subunit alpha-3 isoform 3B precursor [K06240]
* Lama4 (16775): laminin subunit alpha-4 precursor [K06241]
* Lama5 (16776): laminin subunit alpha-5 precursor [K06240]
* Lamb1 (16777): laminin subunit beta-1 precursor [K05636]
* Lamb2 (16779): laminin subunit beta-2 precursor [K06243]
* Lamb3 (16780): laminin subunit beta-3 precursor [K06244]
* Lamc2 (16782): laminin subunit gamma-2 precursor [K06246]
* Parvb (170736): beta-parvin [K06275]
* Rac3 (170758): ras-related C3 botulinum toxin substrate 3 [K07861]
* Madcam1 (17123): mucosal addressin cell adhesion molecule 1 isoform 2 precursor [K06779]
* Met (17295): hepatocyte growth factor receptor isoform a precursor [K05099; EC 2.7.10.1]
* Nck2 (17974): cytoplasmic protein NCK2 [K19862]
* Pdgfa (18590): platelet-derived growth factor subunit A isoform 2 precursor [K04359]
* Pdgfb (18591): platelet-derived growth factor subunit B isoform 2 [K04359, K17386]
* Pdgfra (18595): platelet-derived growth factor receptor alpha isoform 1 precursor [K04363; EC 2.7.10.1]
* Pdgfrb (18596): platelet-derived growth factor receptor beta isoform 2 precursor [K05089; EC 2.7.10.1]
* Pgf (18654): placenta growth factor isoform 1 precursor [K16859]
* Pik3ca (18706): phosphatidylinositol 4,5-bisphosphate 3-kinase catalytic subunit alpha isoform [K00922; EC 2.7.1.153]
* Pik3cd (18707): phosphatidylinositol 4,5-bisphosphate 3-kinase catalytic subunit delta isoform isoform a [K00922; EC 2.7.1.153]
* Pik3r1 (18708): phosphatidylinositol 3-kinase regulatory subunit alpha isoform 2 [K02649]
* Pik3r2 (18709): phosphatidylinositol 3-kinase regulatory subunit beta isoform 1 [K02649]
* Pik3r3 (18710): phosphatidylinositol 3-kinase regulatory subunit gamma isoform 1 [K02649]
* Flna (192176): filamin-A isoform 3 [K04437]
* Itgb4 (192897): integrin beta-4 isoform 1 precursor [K06525]
* Pxn (19303): paxillin isoform 3 [K05760]
* Rac1 (19353): ras-related C3 botulinum toxin substrate 1 isoform 2 [K04392]
* Rac2 (19354): ras-related C3 botulinum toxin substrate 2 [K07860]
* Reln (19699): reelin isoform 1 precursor [K06249; EC 3.4.21.-]
* Spp1 (20750): osteopontin isoform 4 precursor [K06250]
* Src (20779): proto-oncogene tyrosine-protein kinase Src isoform 2 [K05704; EC 2.7.10.2]
* Itga10 (213119): integrin alpha-10 precursor [K06586]
* Tgfb1 (21803): transforming growth factor beta-1 proprotein preproprotein [K13375]
* Thbs1 (21825): thrombospondin-1 isoform 2 precursor [K16857]
* Thbs2 (21826): thrombospondin-2 precursor [K04659]
* Thbs3 (21827): thrombospondin-3 precursor [K04659]
* Thbs4 (21828): thrombospondin-4 precursor [K04659]
* Tln1 (21894): talin-1 [K06271]
* Fermt2 (218952): fermitin family homolog 2 isoform 3 [K17083]
* Tnc (21923): tenascin isoform 1 precursor [K06252]
* Tnr (21960): tenascin-R precursor [K06252]
* Vcam1 (22329): vascular cell adhesion protein 1 precursor [K06527]
* Vcl (22330): vinculin [K05700]
* Vegfa (22339): vascular endothelial growth factor A, long form isoform 1 [K05448]
* Vegfb (22340): vascular endothelial growth factor B isoform Vegf-b186 precursor [K16858]
* Vegfc (22341): vascular endothelial growth factor C precursor [K05449]
* Vtn (22370): vitronectin precursor [K06251]
* Vwf (22371): von Willebrand factor precursor [K03900]
* Lims2 (225341): LIM and senescent cell antigen-like-containing domain protein 2 isoform 1 [K23354]
* Lamc1 (226519): laminin subunit gamma-1 precursor [K05635]
* Fras1 (231470): extracellular matrix organizing protein FRAS1 precursor [K23379]
* Akt3 (23797): RAC-gamma serine/threonine-protein kinase [K04456; EC 2.7.11.1]
* Lamc3 (23928): laminin subunit gamma-3 precursor [K06247]
* Itga8 (241226): integrin alpha-8 isoform 1 preproprotein [K06584]
* Fermt1 (241639): fermitin family homolog 1 [K17082]
* Frem2 (242022): FRAS1-related extracellular matrix protein 2 precursor [K23380]
* Col6a6 (245026): collagen alpha-6(VI) chain isoform 1 precursor [K06238]
* Flnb (286940): filamin-B isoform a [K04437, K27392]
* Itga11 (319480): integrin alpha-11 precursor [K06587]
* Itgb8 (320910): integrin beta-8 precursor [K06591]
* Tnn (329278): tenascin-N precursor [K06252]
* Frem1 (329872): FRAS1-related extracellular matrix protein 1 isoform 1 precursor [K23380]
* Itgad (381924): integrin alpha-D precursor [K06594]
* Pdgfc (54635): platelet-derived growth factor C isoform 1 precursor [K05450]
* Gsk3b (56637): glycogen synthase kinase-3 beta isoform 1 [K03083; EC 2.7.11.26]
* Mtor (56717): serine/threonine-protein kinase mTOR [K07203; EC 2.7.11.1]
* Parva (57342): alpha-parvin [K06275]
* Actn4 (60595): alpha-actinin-4 isoform 1 [K05699]
* Parvg (64099): gamma-parvin isoform 2 [K06275]
* Col6a5 (665033): collagen alpha-5(VI) chain precursor [K06238]
* Dspp (666279): dentin sialophosphoprotein preproprotein [K23573]
* Col6a4 (68553): collagen alpha-4(VI) chain precursor [K06238]
* Tln2 (70549): talin-2 isoform 1 [K06271]
* Pdgfd (71785): platelet-derived growth factor D isoform 1 precursor [K05450]
* Arhgef6 (73341): rho guanine nucleotide exchange factor 6 isoform 1 [K05729]
* Pik3cb (74769): phosphatidylinositol 4,5-bisphosphate 3-kinase catalytic subunit beta isoform [K00922; EC 2.7.1.153]
* Icam4 (78369): intercellular adhesion molecule 4 isoform 1 precursor
* Tnxb (81877): tenascin-X precursor [K06252]
* Col4a6 (94216): collagen alpha-6(IV) chain precursor [K06237]
* Fgg (99571): fibrinogen gamma chain isoform 1 precursor [K03905]

Name of this pathway: Integrin signaling - Mus musculus (house mouse)
KEGG pathway mmu04518
